L-threonine degradation via oxydo-reductase pathway in Nocardia panacis

Class: Amino-acid degradation. Proteins placed by automatic annotation (unreviewed entries).

Sub-pathway: glycine from L-threonine
Step 1 of 2: L-threonine 3-dehydrogenase (EC 1.1.1.103). Genes: tdh (D5S18_25145, A0A3A4JX66)
  L-threonine + NAD(+) = (2S)-2-amino-3-oxobutanoate + NADH + H(+) [RHEA:13161]
Step 2 of 2: glycine C-acetyltransferase (EC 2.3.1.29). Genes: kbl (D5S18_25140, A0A3A4KP33)
  glycine + acetyl-CoA = (2S)-2-amino-3-oxobutanoate + CoA [RHEA:20736]
